Organism: Elysia chlorotica. Proteins placed by automatic annotation (unreviewed entries).

Other members. Genes: EGW08_017553 (A0A3S1B8L0), EGW08_023095 (A0A3S1GZA8)

Pathway: 7,8-dihydroneopterin triphosphate biosynthesis (cofactor biosynthesis) in Elysia chlorotica.
